MapMan bin: Solute transport > carrier-mediated transport > MFS superfamily > organic phosphate/glycerol-3-phosphate permease (G3P)
Species: Musa acuminata
Database: MapMan bin assignment (PLAZA 5.0)
Identifier: 24.2.2.8
Parent bin: Solute transport > carrier-mediated transport > MFS superfamily

Genes assigned to this bin (4):
Ma06_g32330, Ma07_g06920, Ma08_g10940, Ma11_g04090
